L-arginine biosynthesis in Candidatus Nanopelagicus hibericus

Class: Amino-acid biosynthesis. Proteins placed by automatic annotation (unreviewed entries).

Sub-pathway: N(2)-acetyl-L-ornithine from L-glutamate
Step 2 of 4: acetylglutamate kinase (EC 2.7.2.8). Genes: argB (B1s21160_03360, A0A249K996)
  N-acetyl-L-glutamate + ATP = N-acetyl-L-glutamyl 5-phosphate + ADP [RHEA:14629]
Step 3 of 4: N-acetyl-gamma-glutamyl-phosphate reductase (EC 1.2.1.38). Genes: argC (B1s21160_03365, A0A249K9A4)
  N-acetyl-L-glutamate 5-semialdehyde + phosphate + NADP(+) = N-acetyl-L-glutamyl 5-phosphate + NADPH + H(+) [RHEA:21588]

Sub-pathway: carbamoyl phosphate from bicarbonate
Step 1 of 1: carbamoyl-phosphate synthase (glutamine-hydrolyzing) (EC 6.3.5.5). Genes: carA (B1s21160_03010, A0A249KB53)
  hydrogencarbonate + L-glutamine + 2 ATP + H2O = carbamoyl phosphate + L-glutamate + 2 ADP + phosphate + 2 H(+) [RHEA:18633]
  L-glutamine + H2O = L-glutamate + NH4(+) [RHEA:15889]
Step 1 of 1: carbamoyl-phosphate synthase (glutamine-hydrolyzing) (EC 6.3.5.5); carbamoyl-phosphate synthase (ammonia) (EC 6.3.4.16). Genes: carB (B1s21160_03015, A0A249K942)
  hydrogencarbonate + L-glutamine + 2 ATP + H2O = carbamoyl phosphate + L-glutamate + 2 ADP + phosphate + 2 H(+) [RHEA:18633]
  hydrogencarbonate + NH4(+) + 2 ATP = carbamoyl phosphate + 2 ADP + phosphate + 2 H(+) [RHEA:18029]

Sub-pathway: L-arginine from L-ornithine and carbamoyl phosphate
Step 2 of 3: argininosuccinate synthase (EC 6.3.4.5). Genes: argG (B1s21160_05035, A0A249KA49)
  L-citrulline + L-aspartate + ATP = 2-(N(omega)-L-arginino)succinate + AMP + diphosphate + H(+) [RHEA:10932]
Step 3 of 3: argininosuccinate lyase (EC 4.3.2.1). Genes: argH (B1s21160_03350, A0A249K9F3)
  2-(N(omega)-L-arginino)succinate = fumarate + L-arginine [RHEA:24020]

Not placed at a step:
Other members. Genes: argR (B1s21160_03355, A0A249K9E8)
